One subsystem of AGORA2 Parvibacter caecicola DSM 22242, a genome-scale metabolic model of Parvibacter caecicola DSM 22242, version 2.01: 3 reactions and 3 genes.
Reactions are grouped by the subsystem they have in other AGORA2 strains.

reaction | equation | compartment | EC | gene rule | PMID
GTP diphosphokinase | ATP + GTP → AMP + Guanosine 3-diphosphate 5-triphosphate + H+ | cytoplasm | 2.7.6.5 | Parvibacter_caecicola_DSM_22242__.RAST.CDS.475 or Parvibacter_caecicola_DSM_22242__.RAST.CDS.1829 | -
Riboflavin Kinase | ATP + Riboflavin → ADP + FMN + H+ | cytoplasm | 2.7.1.26 | Parvibacter_caecicola_DSM_22242__.RAST.CDS.1901 and Parvibacter_caecicola_DSM_22242__.RAST.CDS.1901 | -
FMN Adenylyltransferase | ATP + FMN + H+ → FAD + Diphosphate | cytoplasm | 2.7.7.2 | Parvibacter_caecicola_DSM_22242__.RAST.CDS.1901 and Parvibacter_caecicola_DSM_22242__.RAST.CDS.1901 | -

Subsystem: Vitamin B2 metabolism